External stimuli response > carbon dioxide
Trochodendron aralioides, MapMan bin assignment (PLAZA 5.0)

Identifier: 26.2
Parent bin: External stimuli response
Child terms with annotated genes: External stimuli response > carbon dioxide > sensing and signalling (8)

External stimuli response > carbon dioxide > sensing and signalling (8):
- TAR371G0599
- TAR374G1615
- TAR375G0934
- TAR376G0737
- TAR622G1140
- TAR625G0599
- TAR626G1884
- TAR628G0230
